A KEGG organism pathway
Organism: Parasteatoda tepidariorum (common house spider) (Eukaryotes > Animals > other Arthropods > Chelicerates)
The steps and any description are KEGG's general ones. This genome's genes are matched to them by orthology.

[Interactions and regulation (reference wiring, genes placed by orthology)]
  PAN2 binds PAN3.
  107441622 [PABPC]/107442666 [PABPC]/107442670 [PABPC] binds 107443778 [TOB]/107456668 [TOB].
  107441622 [PABPC]/107442666 [PABPC]/107442670 [PABPC] activates PAN3 by binding.
  107441622 [PABPC]/107442666 [PABPC]/107442670 [PABPC] activates Pop2.

[Genes]
  107444564: m7GpppX diphosphatase [K12584; EC 3.6.1.59]
  107455807: m7GpppX diphosphatase [K12584; EC 3.6.1.59]
  Csl4 (107447957): exosome complex component CSL4 [K07573]
  Rrp4 (107454374): exosome complex component RRP4 [K03679]
  Rrp40 (107436538): exosome complex component RRP40 [K03681]
  107457450: uncharacterized protein [K12586]
  107454883: exosome complex component RRP42 [K12589]
  Ski6 (107451161): exosome complex component RRP41 [K11600]
  Rrp46 (107439788): exosome complex component RRP46 [K12590]
  107448412: exosome complex component RRP45 [K03678]
  Dis3 (107445615): exosome complex exonuclease RRP44 [K12585; EC 3.1.13.-]
  Rrp6 (107455133): exosome complex component 10 [K12591; EC 3.1.13.-]
  Rrp47 (107446053): nuclear nucleic acid-binding protein C1D [K12592]
  Mpp6 (110282053): M-phase phosphoprotein 6 [K12593]
  107446239: DIS3-like exonuclease 1 isoform X1 [K18681; EC 3.1.13.-]
  107436587: terminal nucleotidyltransferase 4B isoform X1 [K03514; EC 2.7.7.19]
  107446301: terminal nucleotidyltransferase 4B isoform X1 [K03514; EC 2.7.7.19]
  107451668: zinc finger CCHC domain-containing protein 7 [K12597]
  Mtr4 (107449781): exosome RNA helicase MTR4 [K12598; EC 5.6.2.6]
  tst (107438471): superkiller complex protein 2 [K12599; EC 5.6.2.6]
  107453652: superkiller complex protein 3 isoform X1 [K12600]
  107449795: superkiller complex protein 8 [K12602]
  twin (107440424): uncharacterized protein isoform X2 [K12603; EC 3.1.13.4]
  107441627: CCR4-NOT transcription complex subunit 2 isoform X1 [K12605]
  107436329: CCR4-NOT transcription complex subunit 3 isoform X3 [K12580]
  107457448: CCR4-NOT transcription complex subunit 3 isoform X1 [K12580]
  107445000: CCR4-NOT transcription complex subunit 4 isoform X1 [K10643; EC 2.3.2.27]
  107450683: myb-like protein Z isoform X1 [K10643; EC 2.3.2.27]
  Pop2 (107456135): CCR4-NOT transcription complex subunit 7 [K12581]
  107438601: CCR4-NOT transcription complex subunit 9 [K12606]
  Not10 (107438380): CCR4-NOT transcription complex subunit 10 [K12607]
  107437414: pre-piRNA 3'-exonuclease trimmer [K01148; EC 3.1.13.4]
  107451883: poly(A)-specific ribonuclease PARN isoform X1 [K01148; EC 3.1.13.4]
  107443778: protein BTG2 [K14443]
  107456668: protein Tob1-like [K14443]
  107441622: uncharacterized protein [K13126]
  107442666: polyadenylate-binding protein 1 [K13126]
  107442670: polyadenylate-binding protein 1 [K13126]
  PAN2 (107437029): PAN2-PAN3 deadenylation complex catalytic subunit PAN2 isoform X1 [K12571; EC 3.1.13.4]
  PAN3 (107450479): PAN2-PAN3 deadenylation complex subunit pan3 isoform X1 [K12572]
  107443188: mRNA-decapping enzyme 1B [K12611; EC 3.-.-.-]
  DCP2 (107455590): m7GpppN-mRNA hydrolase [K12613; EC 3.6.1.62]
  me31B (107456817): ATP-dependent RNA helicase me31b [K12614; EC 5.6.2.7]
  Edc3 (107442635): enhancer of mRNA-decapping protein 3 [K12615]
  Patr-1 (107436840): protein PAT1 homolog 1 isoform X1 [K12617]
  pcm (107451429): 5'-3' exoribonuclease 1 [K12618; EC 3.1.13.-]
  107452564: U8 snoRNA-decapping enzyme isoform X1 [K16855; EC 3.6.1.62, 3.6.1.64]
  107452279: U6 snRNA-associated Sm-like protein LSm1 [K12620]
  107456014: U6 snRNA-associated Sm-like protein LSm2 [K12621]
  LSm3 (107452221): U6 snRNA-associated Sm-like protein LSm3 [K12622]
  107443327: U6 snRNA-associated Sm-like protein LSm4 [K12623]
  107446261: U6 snRNA-associated Sm-like protein LSm6 [K12625]
  LSm7 (107453961): U6 snRNA-associated Sm-like protein LSm7 [K12626]
  107442184: U6 snRNA-associated Sm-like protein LSm8 [K12627]
  Eno (107436325): enolase [K01689; EC 4.2.1.11]
  PNPase (107447348): polyribonucleotide nucleotidyltransferase 1, mitochondrial [K00962; EC 2.7.7.8]
  107445992: ATP-dependent 6-phosphofructokinase isoform X1 [K00850; EC 2.7.1.11]
  107454835: ATP-dependent 6-phosphofructokinase isoform X1 [K00850; EC 2.7.1.11]
  Hsc70-5 (107456155): heat shock protein hsp-6 [K04043]
  Hsp60A (107442270): heat shock protein 60A [K04077; EC 5.6.1.7]

Name of this pathway: RNA degradation - Parasteatoda tepidariorum (common house spider)
KEGG pathway ptep03018
Class: Genetic Information Processing > Folding, sorting and degradation
